Lysine degradation in Zygosaccharomyces rouxii
Subsystem of Zygosaccharomyces_rouxii (Yeast-Species-GEMs, models), a genome-scale metabolic model of Zygosaccharomyces rouxii. It holds 15 reactions and 13 genes.

reaction | equation | compartment | EC | gene rule | PMID
r_0103: acetyl-CoA C-acetyltransferase | 2 acetyl-CoA ⇌ acetoacetyl-CoA + CoA | cytoplasm | 2.3.1.9 | ERG10 [C5DPE5_ZYGRC] | -
r_0104: acetyl-CoA C-acetyltransferase | 2 acetyl-CoA ⇌ acetoacetyl-CoA + CoA | mitochondrion | 2.3.1.9 | ERG10 [C5DPE5_ZYGRC] | -
r_0174: aldehyde dehydrogenase (acetylaldehyde, NAD) | acetaldehyde + H2O + NAD → acetate + 2 H+ + NADH | mitochondrion | 1.2.1.5 | ALD4 [YOR374W] | -
r_0175: aldehyde dehydrogenase (acetylaldehyde, NADP) | acetaldehyde + H2O + NADP(+) → acetate + 2 H+ + NADPH | mitochondrion | 1.2.1.5 | ALD5 [C5DSI8_ZYGRC] or ALD4 [YOR374W] | -
r_0176: aldehyde dehydrogenase (indole-3-acetaldehyde, NAD) | H2O + indol-3-ylacetaldehyde + NAD → 2 H+ + indole-3-acetate + NADH | mitochondrion | 1.2.1.5 | ALD4 [YOR374W] | -
r_0178: aldehyde dehydrogenase (indole-3-acetaldehyde, NADP) | H2O + indol-3-ylacetaldehyde + NADP(+) → 2 H+ + indole-3-acetate + NADPH | mitochondrion | 1.2.1.5 | ALD5 [C5DSI8_ZYGRC] or ALD4 [YOR374W] | -
r_0201: Aminobutyraldehyde dehydrogenase | 4-aminobutanal + H2O + NAD → gamma-aminobutyrate + 2 H+ + NADH | mitochondrion | 1.2.1.5 | ALD4 [YOR374W] | -
r_0989: saccharopine dehydrogenase (NADP, L-glutamate forming) | H+ + L-allysine + L-glutamate + NADPH → H2O + L-saccharopine + NADP(+) | cytoplasm | 1.5.1.10 | LYS9 [C5DWU2_ZYGRC] | -
r_0988: saccharopine dehydrogenase (NAD, L-lysine forming) | H2O + L-saccharopine + NAD → 2-oxoglutarate + H+ + L-lysine + NADH | cytoplasm | 1.5.1.7 | LYS1 [C5DUQ8_ZYGRC] | -
r_0173: aldehyde dehydrogenase (acetaldehyde, NADP) | acetaldehyde + H2O + NADP(+) → acetate + 2 H+ + NADPH | cytoplasm | 1.2.1.4 | ALD6 [YPL061W] | -
r_0177: aldehyde dehydrogenase (indole-3-acetaldehyde, NADP) | H2O + indol-3-ylacetaldehyde + NADP(+) → 2 H+ + indole-3-acetate + NADPH | cytoplasm | 1.2.1.4 | ALD6 [YPL061W] | -
r_1023: succinate-semialdehyde dehydrogenase (NADP) | H2O + NADP(+) + succinic semialdehyde → 2 H+ + NADPH + succinate | cytoplasm | 1.2.1.16 | UGA2 [C5DPN0_ZYGRC] | -
r_0505: glycine-cleavage complex (lipoamide) | dihydrolipoamide + NAD → H+ + lipoamide + NADH | mitochondrion | 1.2.4.2, 1.4.4.2, 1.8.1.4, 2.1.2.10, 2.3.1.61 | (GCV3 [C5DSK7_ZYGRC] and GCV1 [C5DPI0_ZYGRC] and LPD1 [C5DXA8_ZYGRC] and GCV2 [C5E4R6_ZYGRC]) or (KGD2 [C5DY60_ZYGRC] and LPD1 [C5DXA8_ZYGRC] and KGD1 [C5DP90_ZYGRC]) | -
r_0832: oxoglutarate dehydrogenase (lipoamide) | 2-oxoglutarate + H+ + lipoamide → CO2 + S(8)-succinyldihydrolipoamide | mitochondrion | 1.2.4.2, 1.8.1.4, 2.3.1.61 | KGD2 [C5DY60_ZYGRC] and LPD1 [C5DXA8_ZYGRC] and KGD1 [C5DP90_ZYGRC] | -
r_0831: oxoglutarate dehydrogenase (dihydrolipoamide S-succinyltransferase) | CoA + S(8)-succinyldihydrolipoamide → dihydrolipoamide + succinyl-CoA | mitochondrion | 1.2.4.2, 1.8.1.4, 2.3.1.61 | KGD2 [C5DY60_ZYGRC] and LPD1 [C5DXA8_ZYGRC] and KGD1 [C5DP90_ZYGRC] | -

Genes: ERG10, ALD6, ALD4, ALD5, GCV3, GCV1, LPD1, GCV2, KGD2, KGD1, LYS1, LYS9, UGA2